A KEGG organism pathway
Organism: Amphiura filiformis (Eukaryotes > Animals > other Deuterostomes > Echinoderms)
Derived from the reference map by orthology, which does not show that the pathway is active here.
Only part of this genome's gene assignments is listed here.

[Reaction sequence 1]
(1) L-Tyrosine => 3,4-Dihydroxy-L-phenylalanine. Tetrahydrobiopterin + L-Tyrosine + Oxygen <=> 3,4-Dihydroxy-L-phenylalanine + Dihydrobiopterin + H2O (R01815, EC 1.14.16.2). Catalysed by tyrosine 3-monooxygenase: 140166079.
(2) 3,4-Dihydroxy-L-phenylalanine => Dopamine. 3,4-Dihydroxy-L-phenylalanine <=> Dopamine + CO2 (R02080, EC 4.1.1.28). Catalysed by aromatic-L-amino-acid/L-tryptophan decarboxylase: 140168357.
(3) Dopamine => L-Noradrenaline. Dopamine + 2 Ascorbate + Oxygen <=> L-Noradrenaline + 2 Monodehydroascorbate + H2O (R02535, EC 1.14.17.1). Catalysed by dopamine beta-monooxygenase: 140137413.
(4) L-Noradrenaline => L-Adrenaline. S-Adenosyl-L-methionine + L-Noradrenaline <=> S-Adenosyl-L-homocysteine + L-Adrenaline (R02533, EC 2.1.1.28). Catalysed by phenylethanolamine N-methyltransferase: 140166183.

[Reaction sequence 2 (genes listed for only part of it)]
(1) L-Tyrosine => 3-(4-Hydroxyphenyl)pyruvate. L-Tyrosine + 2-Oxoglutarate <=> 3-(4-Hydroxyphenyl)pyruvate + L-Glutamate (R00734, EC 2.6.1.1, 2.6.1.5). Catalysed by tyrosine aminotransferase: 140135686; aspartate aminotransferase, cytoplasmic: 140162523; aspartate aminotransferase, mitochondrial: 140135802. Alternatively: L-Tyrosine + H2O + Oxygen <=> 3-(4-Hydroxyphenyl)pyruvate + Ammonia + Hydrogen peroxide (R00729, EC 1.4.3.2). Catalysed by L-amino-acid oxidase: 140156317.
(2) 3-(4-Hydroxyphenyl)pyruvate => Homogentisate. Reaction R02521.
(3) Homogentisate => 4-Maleylacetoacetate. Homogentisate + Oxygen <=> 4-Maleylacetoacetate (R02519, EC 1.13.11.5). Catalysed by homogentisate 1,2-dioxygenase: 140157785.
(4) 4-Maleylacetoacetate <=> 4-Fumarylacetoacetate (R03181, EC 5.2.1.2). Catalysed by maleylacetoacetate isomerase: 140159583.
(5) 4-Fumarylacetoacetate => Acetoacetate + Fumarate. Reaction R01364.

[Further reactions]
L-Tyrosine => Tyramine. L-Tyrosine <=> Tyramine + CO2 (R00736, EC 4.1.1.28). Catalysed by aromatic-L-amino-acid/L-tryptophan decarboxylase: 140168357.
Tyramine => 4-Hydroxyphenylacetaldehyde. Tyramine + H2O + Oxygen <=> 4-Hydroxyphenylacetaldehyde + Ammonia + Hydrogen peroxide (R02382, EC 1.4.3.4). Catalysed by monoamine oxidase: 140154649.
3-Fumarylpyruvate => Pyruvate + Fumarate. 3-Fumarylpyruvate + H2O <=> Fumarate + Pyruvate (R01085, EC 3.7.1.5). Catalysed by acylpyruvate hydrolase: 140147953.
3-(4-Hydroxyphenyl)pyruvate <=> 2-Hydroxy-3-(4-hydroxyphenyl)propenoate (R03342, EC 5.3.2.1). Catalysed by phenylpyruvate tautomerase: 140155539.
Dopamine => 3,4-Dihydroxyphenylacetaldehyde. Dopamine + H2O + Oxygen <=> 3,4-Dihydroxyphenylacetaldehyde + Ammonia + Hydrogen peroxide (R04300, EC 1.4.3.4). Catalysed by monoamine oxidase: 140154649.
3-Methoxytyramine => 3-Methoxy-4-hydroxyphenylacetaldehyde. 3-Methoxytyramine + H2O + Oxygen <=> 3-Methoxy-4-hydroxyphenylacetaldehyde + Hydrogen peroxide + Ammonia (R04890, EC 1.4.3.4). Catalysed by monoamine oxidase: 140154649.
L-Noradrenaline => 3,4-Dihydroxymandelaldehyde. L-Noradrenaline + H2O + Oxygen <=> 3,4-Dihydroxymandelaldehyde + Ammonia + Hydrogen peroxide (R02532, EC 1.4.3.4). Catalysed by monoamine oxidase: 140154649.
L-Normetanephrine => 3-Methoxy-4-hydroxyphenylglycolaldehyde. L-Normetanephrine + H2O + Oxygen <=> 3-Methoxy-4-hydroxyphenylglycolaldehyde + Ammonia + Hydrogen peroxide (R04893, EC 1.4.3.4). Catalysed by monoamine oxidase: 140154649.
L-Adrenaline => 3,4-Dihydroxymandelaldehyde. L-Adrenaline + H2O + Oxygen <=> 3,4-Dihydroxymandelaldehyde + Methylamine + Hydrogen peroxide (R02919, EC 1.4.3.4). Catalysed by monoamine oxidase: 140154649.
L-Metanephrine => 3-Methoxy-4-hydroxyphenylglycolaldehyde. L-Metanephrine + H2O + Oxygen <=> 3-Methoxy-4-hydroxyphenylglycolaldehyde + Hydrogen peroxide + Methylamine (R04894, EC 1.4.3.4). Catalysed by monoamine oxidase: 140154649.
3,4-Dihydroxyphenylethyleneglycol <=> 3,4-Dihydroxymandelaldehyde. 3,4-Dihydroxyphenylethyleneglycol + NAD+ <=> 3,4-Dihydroxymandelaldehyde + NADH + H+ (R04880, EC 1.1.1.1). Catalysed by S-(hydroxymethyl)glutathione dehydrogenase / alcohol dehydrogenase: 140171712.

[Other genes on the map]
140157321: tyrosine decarboxylase [K22329; EC 4.1.1.25]

The pathway described above: Tyrosine metabolism - Amphiura filiformis
KEGG pathway afil00350
Class: Metabolism > Amino acid metabolism

[Modules complete in this genome]
Catecholamine biosynthesis, tyrosine => dopamine => noradrenaline => adrenaline (M00042)
